CTP biosynthesis via salvage pathway in Verticillium nonalfalfae

Class: Pyrimidine metabolism. Proteins placed by automatic annotation (unreviewed entries).

Sub-pathway: CTP from cytidine
Step 1 of 3: uridine/cytidine kinase (EC 2.7.1.48). Genes: URK1 (D7B24_007228, A0A3M9YAF5)
  uridine + ATP = UMP + ADP + H(+) [RHEA:16825]
  cytidine + ATP = CMP + ADP + H(+) [RHEA:24674]
